Biosynthesis of various antibiotics - Corynebacterium camporealensis
KEGG pathway ccj00998
Organism: Corynebacterium camporealensis (Prokaryotes > Bacteria > Actinomycetota > Corynebacterium)
Derived from the reference map by orthology, which does not show that the pathway is active here.
Class: Metabolism > Biosynthesis of other secondary metabolites

[Reactions]
  Anthraniloyl-CoA => 2-Methylquinolin-4-ol. Anthraniloyl-CoA + 2 Malonyl-CoA <=> 2-Methylquinolin-4-ol + 3 CO2 + 3 CoA (R12049, EC 2.3.1.-). Catalysed by acyl carrier protein: UL81_08305.
  O-Phospho-L-serine => N-[(2S)-2-Amino-2-carboxyethyl]-L-glutamate. O-Phospho-L-serine + L-Glutamate <=> N-[(2S)-2-Amino-2-carboxyethyl]-L-glutamate + Orthophosphate (R11705, EC 2.5.1.140). Catalysed by N-(2-amino-2-carboxyethyl)-L-glutamate synthase: UL81_01635.

[Compounds on the reference map, across all species]
ATP; Pyruvate; Acetyl-CoA; L-Glutamate; 2-Oxoglutarate; Oxaloacetate; L-Aspartate; FMN; L-Arginine; L-Serine; Phosphoenolpyruvate; L-Ornithine; L-Tyrosine; Malonyl-CoA; D-Fructose 6-phosphate; Nitrite; D-Glucose 6-phosphate; Anthranilate; Isopentenyl diphosphate; 3-Phospho-D-glycerate; Chorismate; Prephenate; D-Erythrose 4-phosphate; Geranylgeranyl diphosphate; L-Aspartate 4-semialdehyde; trans,trans-Farnesyl diphosphate; O-Acetyl-L-serine; O-Phospho-L-serine; 3-(4-Hydroxyphenyl)pyruvate; Puromycin; Pentalenene; Anthraniloyl-CoA; 3-Phosphonopyruvate; Phosphonoacetaldehyde; L-2,3-Diaminopropanoate; N(omega)-Hydroxyarginine; 2-Hydroxyethylphosphonate; (S)-2-Hydroxypropylphosphonate; Fosfomycin; 3'-Keto-3'-deoxy-ATP; 3'-Keto-3'-deoxy-AMP; 3'-Amino-3'-deoxy-AMP; N6,N6,O-Tridemethylpuromycin-5'-phosphate; N-Acetyl-N6,N6,O-tridemethylpuromycin-5'-phosphate; N-Acetyl-N6,O-didemethylpuromycin-5'-phosphate; N-Acetyl-O-demethylpuromycin-5'-phosphate; N-Acetyl-O-demethylpuromycin; N-Acetylpuromycin; Hydroxyurea; Cycloserine; Fumagillin; Aurachin D; 3-Amino-4-hydroxybenzoate; Kanosamine; Kanosamine 6-phosphate; Terpentetriene; Terpentedienyl diphosphate; Pentalen-13-al; Pentalenolactone F; Pentalenolactone D; 1-Deoxy-11-oxopentalenate; Neopentalenolactone D; 1-Deoxy-11beta-hydroxypentalenate; 1-Deoxypentalenate; Pentalenate; Pentalenolactone; O-Ureido-L-serine; O-Ureido-D-serine; 3-Dehydro-D-glucose 6-phosphate; L-Dihydroanticapsin; L-Anticapsin; Bacilysin; 3-[(4R)-4-Hydroxycyclohexa-1,5-dien-1-yl]-2-oxopropanoate; N3-Fumaroyl-L-2,3-diaminopropanoate; Dapdiamide A; Dapdiamide B; Dapdiamide C; 3-{[(2E)-4-Amino-4-oxobut-2-enoyl]amino}-L-alanine; 3-[(1E,4R)-4-Hydroxycyclohex-2-en-1-ylidene]-2-oxopropanoate; (3E)-3-[(1R,5R,6S)-5-Hydroxy-7-oxabicyclo[4.1.0]heptan-2-ylidene]-2-oxopropanoate; 3-[(1R,2S,5R,6S)-5-Hydroxy-7-oxabicyclo[4.1.0]heptan-2-yl]-2-oxopropanoate; Terpentecin; Aurachin B; 4-Hydroxy-2-methyl-3-oxo-4-[(2E,6E)-farnesyl]-3,4-dihydroquinoline 1-oxide; Aurachin C; N-[(2S)-2-Amino-2-carboxyethyl]-L-glutamate; 8-Amino-8-demethylriboflavin; Roseoflavin; 8-Demethyl-8-(methylamino)riboflavin; 8-Demethyl-8-formylriboflavin 5'-phosphate; 8-Carboxy-8-demethylriboflavin 5'-phosphate; 8-Amino-8-demethylriboflavin 5'-phosphate; 2-Methylquinolin-4-ol; Aurachin B epoxide; Aurachin A; Cytidine 5'-{[hydroxy(2-hydroxyethyl)phosphonoyl]phosphate}; Cytidine 5'-({hydroxy[(S)-2-hydroxypropyl]phosphonoyl}phosphate); (2S)-2-Nitrobutanedioate; Cremeomycin; 3-Amino-2-hydroxy-4-methoxybenzoate; 3-Amino-2,4-dihydroxybenzoate; (+)-exo-beta-Bergamotene; Fumagillol; 5-Dehydrofumagillol; 5-Dehydro-6-demethoxyfumagillol; 5-Dehydro-6-demethoxy-6-hydroxyfumagillol; Prefumagillin; Dodecapentaenoyl-[acyl-carrier protein]

[Drugs]
  Puromycin (USAN)

[Related pathways]
  Glycolysis / Gluconeogenesis; Citrate cycle (TCA cycle); Pentose phosphate pathway; Arginine biosynthesis; Alanine, aspartate and glutamate metabolism; Glycine, serine and threonine metabolism; Phenylalanine, tyrosine and tryptophan biosynthesis; Phosphonate and phosphinate metabolism; Terpenoid backbone biosynthesis
